MapMan bin: lipid metabolism > lipid degradation > beta-oxidation > acyl CoA DH
Species: Eucalyptus grandis
Database: MapMan bin assignment (MapMan 3, Phytozome 201)
Identifier: 11.9.4.2
Parent bin: lipid metabolism > lipid degradation > beta-oxidation

Genes assigned to this bin (3):
- EUGRSUZ_L03435
- LOC104421636 (acyl-coenzyme A oxidase 4, peroxisomal)
- LOC104424967 (acyl-coenzyme A oxidase 3, peroxisomal)
